A KEGG organism pathway
Organism: Blastomyces gilchristii (Eukaryotes > Fungi > Ascomycetes > Eurotiomycetes)
Projected from a reference pathway through KEGG orthologs, so not all of it need apply to this organism.

Genes
  BDBG_08420: transcription initiation factor TFIIA large subunit [K03122]
  BDBG_06478: transcription initiation factor TFIIA small subunit [K03123]
  BDBG_06241: transcription initiation factor TFIIB [K03124]
  BDBG_06357: TATA-box-binding protein, variant [K03120]
  BDBG_05518: transcription initiation factor TFIID subunit 1 [K23358; EC 2.3.1.48]
  BDBG_04301: transcription initiation factor TFIID subunit 2 [K03128]
  BDBG_00033: transcription initiation factor TFIID subunit 7 [K03132]
  BDBG_00032: bromodomain associated protein [K14650]
  BDBG_01031: uncharacterized protein [K03134]
  BDBG_04487: transcription initiation factor TFIID subunit 5 [K03130]
  BDBG_06742: transcription initiation factor TFIID subunit 12 [K03126]
  BDBG_01343: transcription initiation factor TFIID subunit 6 [K03131]
  BDBG_06467: transcription initiation factor TFIID subunit 9B [K03133]
  BDBG_07772: transcription initiation factor TFIID/TFIIF subunit [K03140]
  BDBG_01345: transcription factor TFIID complex subunit Taf11 [K03135]
  BDBG_03880: transcription initiation factor TFIID subunit 13 [K03127]
  BDBG_08103: transcription initiation factor TFIIE subunit alpha [K03136]
  BDBG_03608: transcription initiation factor TFIIE subunit beta [K03137]
  BDBG_09188: transcription initiation factor IIF subunit alpha [K03138]
  BDBG_04174: transcription initiation factor TFIIF subunit beta [K03139; EC 5.6.2.-]
  BDBG_07248: transcription initiation factor TFIIH subunit 1, variant [K03141]
  BDBG_07849: transcription initiation factor TFIIH subunit 2 [K03142]
  BDBG_01020: transcription initiation factor TFIIH subunit 3, variant [K03143]
  BDBG_09264: transcription initiation factor TFIIH subunit 4, variant [K03144]
  BDBG_01402: DNA excision repair protein ERCC-3 [K10843; EC 5.6.2.4]
  BDBG_03014: DNA repair helicase rad15 [K10844; EC 5.6.2.3]
  BDBG_05213: RNA polymerase II transcription factor B subunit 5 [K10845]
  BDBG_01680: CMGC/CDK/CDK7 protein kinase [K02202; EC 2.7.11.22, 2.7.11.23]
  BDBG_00548: CDK-activating kinase assembly factor MAT1, variant [K10842]
  BDBG_04115: cyclin Ccl1 [K06634]

Name of this pathway: Basal transcription factors - Blastomyces gilchristii
KEGG pathway bgh03022
Class: Genetic Information Processing > Transcription
